Methylglyoxal Metabolism in Mycobacterium sinense E1572
Subsystem of EMBL GEMs Mycobacterium sinense E1572, a genome-scale metabolic model of Mycobacterium sinense E1572. It holds 3 reactions and 4 genes.
The model file names no subsystems; reactions are grouped by the subsystem or pathway that their identifiers have in BiGG, VMH, KEGG or MetaCyc, so a group may be only a fragment of its pathway.

reaction | equation | compartment | EC | gene rule | PMID
GLYOX: Hydroxyacylglutathione hydrolase | H2O + (R)-S-Lactoylglutathione => Reduced glutathione + H+ + D-Lactate | cytosol | 3.1.2.6 | WP_064924199.1 | -
MGSA: Methylglyoxal synthase | Dihydroxyacetone phosphate => Methylglyoxal + Phosphate | cytosol | 4.2.3.3 | WP_082952513.1 (can also be spontaneous) | -
ALR2: Aldose reductase (methylglyoxal) | H+ + Methylglyoxal + NADPH => Acetol + NADP+ | cytosol | 1.1.1.- | WP_064921683.1 or WP_082952425.1 | -